One subsystem of Path2Models BMID000000141169, a genome-scale metabolic model of Geobacter sp. (strain M21): 3 reactions and 2 genes.
The model assigns no subsystems; reactions are grouped by the KEGG pathway of their KEGG reaction, so a group may be only a fragment of its pathway. Arrows are two-way because the pipeline did not curate directions.

1. 3-methylcrotonyl-CoA:acetyl-CoA C-acyltransferase, EC 2.3.1.16
   CoA + 5-methyl-3-oxo-4-hexenoyl-CoA <-> acetyl-CoA(4-) + 3-methylbut-2-enoyl-CoA  (intracellular)
   Genes: GM21_2090

2. 7-methyl-3-oxo-6-octenoyl-CoA:acetyl-CoA C-acyltransferase, EC 2.3.1.-, 2.3.1.16
   CoA + 7-methyl-3-oxooct-6-enoyl-CoA OK <-> acetyl-CoA(4-) + 5-methylhex-4-enoyl-CoA  (intracellular)
   Genes: GM21_2090

3. R08092, EC 1.3.99.-
   FADH2 + (2E)-5-methylhexa-2,4-dienoyl-CoA <-> 5-methylhex-4-enoyl-CoA + FAD  (intracellular)
   Genes: GM21_1386

Subsystem: Geraniol degradation